DNA damage response > mismatch repair (MMR) > MSH2-x mismatch repair heterodimer components > component MSH7
Schrenkiella parvula, MapMan bin assignment (PLAZA 5.0)

Identifier: 14.7.1.4
Parent bin: DNA damage response > mismatch repair (MMR) > MSH2-x mismatch repair heterodimer components

Genes assigned to this bin (1):
- Sp3g22270
